Glycerophospholipid metabolism in Aurantimicrobium photophilum

Class: Membrane lipid metabolism. Proteins placed by automatic annotation (unreviewed entries).

Member: glycerol-3-phosphate dehydrogenase [NAD(P)(+)] (EC 1.1.1.94); glycerol-3-phosphate dehydrogenase (NAD(+)) (EC 1.1.1.8). Genes: gpsA (AURMO_00580, A0A2Z3RXD0)
  sn-glycerol 3-phosphate + NAD(+) = dihydroxyacetone phosphate + NADH + H(+) [RHEA:11092]
  sn-glycerol 3-phosphate + NADP(+) = dihydroxyacetone phosphate + NADPH + H(+) [RHEA:11096]
